GMP biosynthesis in Dyadobacter jejuensis

Class: Purine metabolism. Proteins placed by automatic annotation (unreviewed entries).

Sub-pathway: GMP from XMP (L-Gln route)
Step 1 of 1: GMP synthase (glutamine-hydrolyzing) (EC 6.3.5.2). Genes: guaA (CLV98_10225, A0A316AN92)
  XMP + L-glutamine + ATP + H2O = GMP + L-glutamate + AMP + diphosphate + 2 H(+) [RHEA:11680]
